Pathway: Base excision repair - Streptomyces parvulus
KEGG pathway spav03410
Organism: Streptomyces parvulus (Prokaryotes > Bacteria > Actinomycetota > Streptomyces)
Projected from a reference pathway through KEGG orthologs, so not all of it need apply to this organism.
Class: Genetic Information Processing > Replication and repair

[Genes]
* Spa2297_17870: endonuclease III [K10773; EC 3.2.2.-, 4.2.99.18]
* Spa2297_03730: uracil-DNA glycosylase [K03648; EC 3.2.2.27]
* Spa2297_04920: uracil-DNA glycosylase [K03648; EC 3.2.2.27]
* Spa2297_18395: adenine glycosylase [K03575; EC 3.2.2.31]
* Spa2297_07105: 3-methyladenine DNA glycosylase [K03652; EC 3.2.2.21]
* Spa2297_17255: formamidopyrimidine-DNA glycosylase [K10563; EC 3.2.2.23, 4.2.99.18]
* Spa2297_23645: DNA-formamidopyrimidine glycosylase [K10563; EC 3.2.2.23, 4.2.99.18]
* Spa2297_28925: DNA lyase [K10563; EC 3.2.2.23, 4.2.99.18]
* Spa2297_11120: DNA glycosylase [K05522; EC 3.2.2.-, 4.2.99.18]
* Spa2297_24355: DNA glycosylase [K05522; EC 3.2.2.-, 4.2.99.18]
* Spa2297_26060: AraC family transcriptional regulator [K13529; EC 3.2.2.21]
* Spa2297_26875: DNA-3-methyladenine glycosylase [K13529; EC 3.2.2.21]
* Spa2297_21685: 3-methyladenine DNA glycosylase [K01246; EC 3.2.2.20]
* Spa2297_04580: mismatch-specific DNA-glycosylase [K03649; EC 3.2.2.28]
* Spa2297_08065: uracil-DNA glycosylase [K21929; EC 3.2.2.27]
* Spa2297_13815: exodeoxyribonuclease III [K01142; EC 3.1.11.2]
* Spa2297_26705: exodeoxyribonuclease III [K01142; EC 3.1.11.2]
* Spa2297_08665: endonuclease IV [K01151; EC 3.1.21.2]
* Spa2297_08135: DNA polymerase I [K02335; EC 2.7.7.7]
* Spa2297_23245: DNA ligase (NAD(+)) LigA [K01972; EC 6.5.1.2]
